Organism: Neisseria wadsworthii 9715. Proteins placed by automatic annotation (unreviewed entries).

Member: molybdopterin synthase (EC 2.8.1.12). Genes: moaE (HMPREF9370_1446, G4CQT6)
  2 [molybdopterin-synthase sulfur-carrier protein]-C-terminal-Gly-aminoethanethioate + cyclic pyranopterin phosphate + H2O = molybdopterin + 2 [molybdopterin-synthase sulfur-carrier protein]-C-terminal Gly-Gly + 2 H(+) [RHEA:26333]
Member: molybdopterin molybdotransferase (EC 2.10.1.1). Genes: moeA (HMPREF9370_1448, G4CQT8)
  adenylyl-molybdopterin + molybdate = Mo-molybdopterin + AMP + H(+) [RHEA:35047]
Member: GTP 3',8-cyclase (EC 4.1.99.22). Genes: moaA (HMPREF9370_0607, G4CNE8)
  GTP + AH2 + S-adenosyl-L-methionine = (8S)-3',8-cyclo-7,8-dihydroguanosine 5'-triphosphate + 5'-deoxyadenosine + L-methionine + A + H(+) [RHEA:49576]
Member: cyclic pyranopterin monophosphate synthase (EC 4.6.1.17). Genes: moaC (HMPREF9370_2162, G4CST0)
  (8S)-3',8-cyclo-7,8-dihydroguanosine 5'-triphosphate = cyclic pyranopterin phosphate + diphosphate [RHEA:49580]

Pathway: molybdopterin biosynthesis (cofactor biosynthesis) in Neisseria wadsworthii 9715.
